Organism: Lysobacter defluvii IMMIB APB-9 = DSM 18482. Proteins placed by automatic annotation (unreviewed entries).

Sub-pathway: menaquinol from 1,4-dihydroxy-2-naphthoate
Step 2 of 2: demethylmenaquinone methyltransferase (EC 2.1.1.163); 2-methoxy-6-polyprenyl-1,4-benzoquinol methylase (EC 2.1.1.201). Genes: ubiE (N791_08465, A0A0A0M9Y4)
  a 2-demethylmenaquinol + S-adenosyl-L-methionine = a menaquinol + S-adenosyl-L-homocysteine + H(+) [RHEA:42640]
  a 2-methoxy-6-(all-trans-polyprenyl)benzene-1,4-diol + S-adenosyl-L-methionine = a 5-methoxy-2-methyl-3-(all-trans-polyprenyl)benzene-1,4-diol + S-adenosyl-L-homocysteine + H(+) [RHEA:28286]

Pathway: menaquinone biosynthesis (quinol/quinone metabolism) in Lysobacter defluvii IMMIB APB-9 = DSM 18482.
